Non-phosphorylated Entner-Doudoroff pathway in Nitrosospira multiformis ATCC 25196

Genome GCF_000196355.1 (Betaproteobacteria); 3 of 11 orthologous groups present.

- Gdh, Glucose 1-dehydrogenase (COG1063; EC 1.1.1.47): NMUL_RS11210 (WP_011381451.1, 386 aa)
  (1) D-glucose + NADP(+) = D-glucono-1,5-lactone + NADPH + H(+). (2) D-glucose + NAD(+) = D-glucono-1,5-lactone + NADH + H(+)
- Gld, Glucose 1-dehydrogenase (COG2303; EC 1.1.5.9): NMUL_RS02780 (WP_238529854.1, 650 aa), NMUL_RS10985 (WP_011381406.1, 894 aa)
  a quinone + D-glucose = D-glucono-1,5-lactone + a quinol
- GckA, Glycerate 2-kinase (COG2379; EC 2.7.1.165): NMUL_RS11635 (WP_011381528.1, 451 aa)
  (R)-glycerate + ATP = (2R)-2-phosphoglycerate + ADP + H(+)
Not found in this genome: Gnl (COG3386), GntK (COG3265), GntF (COG1070), Gad (COG4948), CutA (COG1529), CutB (COG1319), CutC (COG2080), GarK (COG1929)
